244292.6 (emmamglass/ProbioticsAndWomensHealth): Histidine metabolism
Organism: Mycobacterium nebraskense
15 reactions and 43 genes.
The model file names no subsystems; reactions are grouped by the subsystem or pathway that their identifiers have in BiGG, VMH, KEGG or MetaCyc, so a group may be only a fragment of its pathway.
Identifiers like myo:OEM_08170 are KEGG genes, often of other species, which seem to stand in for this genome's matching genes.

1. Imidazole acetaldehyde:NAD+ oxidoreductase (rxn32516_c), EC 1.2.1.3
   Imidazole acetaldehyde + H2O + NAD <=> 4-Imidazoleacetate + NADH + 2 H+  (cytosol)
   Genes: myo:OEM_08170 or myv:G155_01255 or mhad:B586_17705 or mav:MAV_2647 or mav:MAV_1275 or sld:T261_0279 or mft:XA26_02710 or mpa:MAP_1658 or mmal:CKJ54_09500 or mao:MAP4_1485 or mia:OCU_13130 or mia:OCU_17300 or mxe:MYXE_11100 or psea:WY02_17810 or myn:MyAD_13535 or mav:MAV_2564 or mshg:MSG_00310 or myo:OEM_06140 or mid:MIP_07359 or myo:OEM_50510 or mir:OCQ_12480

2. N-Methylhistamine:Oxygen Oxidoreductase (Deaminating) (Copper-Containing) (rxn03195_c), EC 1.4.3.4
   3-Methylhistamine + H2O + O2 => Methylimidazoleacetaldehyde + NH3 + H2O2  (cytosol)
   Genes: myo:OEM_11760 or mit:OCO_39080

3. 4-imidazolone-5-propanoate amidohydrolase (rxn01642_c), EC 3.5.2.7
   4-Imidazolone-5-propanoate + H2O => N-Formimino-L-glutamate  (cytosol)
   Genes: mix:AB663_003317

4. Phosphoribosyladenosine Triphosphate:Pyrophosphate Phosphoribosyltransferase (rxn19213_c), EC 2.4.2.17
   ATP + PRPP => PPi + H+ + Phosphoribosyl-ATP  (cytosol)
   Genes: mid:MIP_03306

5. Phosphoribosyl-Atp Pyrophosphatase (rxn19898_c), EC 3.6.1.31
   Phosphoribosyl-ATP + H2O => Phosphoribosyl-AMP + PPi + 2 H+  (cytosol)
   Genes: vff:VITFI_CDS0187 or mid:MIP_03305

6. 1-(5-phospho-D-ribosyl)-AMP 1,6-hydrolase (rxn30697_c), EC 3.5.4.19
   H2O + Phosphoribosyl-AMP <=> phosphoribosylformiminoaicar-phosphate  (cytosol)
   Genes: vff:VITFI_CDS0187 or mxe:MYXE_27620

7. 1-(5-Phosphoribosyl)-5-[(5-Phosphoribosylamino)Methylideneamino]Imidazole-4-Carboxamide Ketol-Isomerase (rxn20608_c), EC 5.3.1.16
   phosphoribosylformiminoaicar-phosphate <=> phosphoribulosylformimino-AICAR-phosphate  (cytosol)
   Genes: mta:Moth_2032

8. GLUTAMIDOTRANS-RXN (rxn19830_c), EC 2.4.2.-, 4.1.3.-, 4.3.2.10
   L-Glutamine + phosphoribulosylformimino-AICAR-phosphate => D-erythro-imidazol-glycerol-phosphate + AICAR + L-Glutamate + H+  (cytosol)
   Genes: mit:OCO_30230 or mav:MAV_3184

9. 5-Amino-2-oxopentanoate:2-oxoglutarate aminotransferase (rxn38148_c), EC 2.6.1.9
   imidazole acetol-phosphate + L-Glutamate <=> L-histidinol-phosphate + 2-Oxoglutarate  (cytosol)
   Genes: mid:MIP_00594 or mfj:MFLOJ_25140 or mir:OCQ_21050 or mia:OCU_30190 or mter:4434518_03288

10. HISTIDPHOS-RXN (rxn30698_c), EC 3.1.3.15
   H2O + L-histidinol-phosphate => L-Histidinol + Phosphate  (cytosol)
   Genes: mfj:MFLOJ_19830

11. Histidinol dehydrogenase (rxn19896_c), EC 1.1.1.23
   NAD + L-Histidinol <=> NADH + H+ + L-Histidinal  (cytosol)
   Genes: mlp:MLM_2553

12. Histidinal dehydrogenase (rxn19892_c), EC 1.1.1.23
   L-Histidinal + H2O + NAD <=> NADH + 2 H+ + L-Histidine  (cytosol)
   Genes: mlp:MLM_2553

13. S-adenosyl-L-methionine:L-histidine Nalpha-methyltransferase (rxn14097_c), EC 2.1.1.44
   L-Histidine + 3 S-Adenosyl-L-methionine <=> Hercynine + 3 S-Adenosyl-homocysteine + 3 H+  (cytosol)
   Genes: myo:OEM_03670 or scl:sce7073 or alo:CRK56189

14. N-Formyl-L-glutamate amidohydrolase (rxn00375_c), EC 3.5.1.68
   N-Formyl-L-glutamate + H2O <=> L-Glutamate + Formate  (cytosol)
   Genes: lbo:LBWT_49420

15. D-erythro-1-(Imidazol-4-yl)glycerol 3-phosphate hydro-lyase (rxn30708_c), EC 4.2.1.19
   D-erythro-imidazol-glycerol-phosphate => H2O + imidazole acetol-phosphate  (cytosol)
   Genes: mfj:MFLOJ_09960